Organism: Aspergillus chevalieri. Proteins placed by automatic annotation (unreviewed entries).

Sub-pathway: CO(2) and NH(3) from urea (urease route)
Step 1 of 1: urease (EC 3.5.1.5). Genes: URE1_5 (ACHE_11643A, A0A7R7VGB9), URE1_1 (ACHE_10551A, A0A7R7ZJ38)
  urea + 2 H2O + H(+) = hydrogencarbonate + 2 NH4(+) [RHEA:20557]

Pathway: urea degradation (nitrogen metabolism) in Aspergillus chevalieri.
